Organism: Paenibacillus ferrarius. Proteins placed by automatic annotation (unreviewed entries).

Sub-pathway: sulfite from sulfate
Step 2 of 3: adenylyl-sulfate kinase (EC 2.7.1.25). Genes: cysC (BC351_32075, A0A1V4HF44), cysC (BC351_31925, A0A1V4HF83)
  adenosine 5'-phosphosulfate + ATP = 3'-phosphoadenylyl sulfate + ADP + H(+) [RHEA:24152]

Sub-pathway: hydrogen sulfide from sulfite (NADPH route)
Step 1 of 1: assimilatory sulfite reductase (NADPH) (EC 1.8.1.2). Genes: cysI (BC351_31160, A0A1V4HH38)
  hydrogen sulfide + 3 NADP(+) + 3 H2O = sulfite + 3 NADPH + 4 H(+) [RHEA:13801]

Pathway: hydrogen sulfide biosynthesis (sulfur metabolism) in Paenibacillus ferrarius.
